Guanine degradation in Thioclava pacifica DSM 10166

Class: Purine metabolism. Proteins placed by automatic annotation (unreviewed entries).

Sub-pathway: xanthine from guanine
Step 1 of 1: guanine deaminase (EC 3.5.4.3). Genes: TP2_16370 (A0A074JHV9)
  guanine + H2O + H(+) = xanthine + NH4(+) [RHEA:14665]
